Phenylalanine metabolism in Brettanomyces bruxellensis
Subsystem of Dekkera_bruxellensis (Yeast-Species-GEMs, originalModels), a genome-scale metabolic model of Brettanomyces bruxellensis. It holds 19 reactions and 13 genes.

reaction | equation | compartment | EC | gene rule | PMID
aldehyde dehydrogenase (3-aminopropanal, NAD) | 3-aminopropanal + H2O + NAD -> beta-alanine + 2 H+ + NADH | cytoplasm | 1.2.1.3 | HFD1 [Dekkera_bruxellensis@Seq_3524] or ALD3 [YMR169C] or ALD2 [A0A3F2Y8B2_DEKBR] | -
acetaldehyde dehydrogenase | acetaldehyde + H2O + NAD -> acetate + H+ + NADH | cytoplasm | 1.2.1.3 | HFD1 [Dekkera_bruxellensis@Seq_3524] or ALD2 [A0A3F2Y8B2_DEKBR] or ALD5 [Dekkera_bruxellensis@Seq_1901] or ALD4 [YOR374W] | -
2-aminoadipate transaminase | 2-oxoadipic acid + L-glutamate <-> 2-oxoglutarate + L-2-aminoadipate | cytoplasm | 2.6.1.39, 2.6.1.57, 2.6.1.7 | YER152C [A0A3F2Y4N4_DEKBR] or ARO8 [Dekkera_bruxellensis@Seq_4663] or BNA3 [A0A3F2YAC1_DEKBR] | -
aspartate transaminase | 2-oxoglutarate + L-aspartate <-> L-glutamate + oxaloacetate | cytoplasm | 2.6.1.1 | AAT2 [A0A3F2Y338_DEKBR] or AAT1 [A0A3F2XY64_DEKBR] | -
histidinol-phosphate transaminase | 3-(imidazol-4-yl)-2-oxopropyl dihydrogen phosphate + L-glutamate -> 2-oxoglutarate + L-histidinol phosphate | cytoplasm | 2.6.1.9 | HIS5 [A0A3F2Y658_DEKBR] | -
L-erythro-4-hydroxyglutamate:2-oxoglutarate aminotransferase | 2-oxoglutarate + erythro-4-hydroxy-L-glutamic acid -> 4-hydroxy-2-oxoglutarate + L-glutamate | cytoplasm | 2.6.1.1 | AAT2 [A0A3F2Y338_DEKBR] | -
phenylalanine transaminase | 2-oxoglutarate + L-phenylalanine <-> keto-phenylpyruvate + L-glutamate | cytoplasm | 2.6.1.39, 2.6.1.57 | ARO8 [Dekkera_bruxellensis@Seq_4663] | -
phenylpyruvate decarboxylase | H+ + keto-phenylpyruvate -> CO2 + phenylacetaldehyde | cytoplasm | 4.1.1.43 | ARO10 [A0A3F2Y9N5_DEKBR] | -
aldehyde dehydrogenase (phenylacetaldehyde, NAD) | H2O + NAD + phenylacetaldehyde -> 2 H+ + NADH + phenylacetic acid | cytoplasm | 1.2.1.3 | ALD3 [YMR169C] or ALD2 [A0A3F2Y8B2_DEKBR] | -
phenylalanine transaminase | L-phenylalanine + pyruvate <-> keto-phenylpyruvate + L-alanine | cytoplasm | 2.6.1.57, 2.6.1.7 | ARO9 [A0A3F2YA20_DEKBR] | -
tryptophan transaminase | keto-phenylpyruvate + L-tryptophan -> indole-3-pyruvate + L-phenylalanine | cytoplasm | 2.6.1.57, 2.6.1.7 | ARO9 [A0A3F2YA20_DEKBR] | -
tyrosine transaminase | 3-(4-hydroxyphenyl)pyruvate + L-alanine <-> L-tyrosine + pyruvate | cytoplasm | 2.6.1.57, 2.6.1.7 | ARO9 [A0A3F2YA20_DEKBR] | -
tyrosine transaminase | 3-(4-hydroxyphenyl)pyruvate + L-glutamate <-> 2-oxoglutarate + L-tyrosine | cytoplasm | 2.6.1.39, 2.6.1.57 | ARO8 [Dekkera_bruxellensis@Seq_4663] | -
tryptophan transaminase | 2-oxoglutarate + L-tryptophan -> indole-3-pyruvate + L-glutamate | cytoplasm | 2.6.1.39, 2.6.1.57 | ARO8 [Dekkera_bruxellensis@Seq_4663] | -
aspartate transaminase | L-glutamate + oxaloacetate -> 2-oxoglutarate + L-aspartate | mitochondrion | 2.6.1.1 | AAT1 [A0A3F2XY64_DEKBR] | -
L-erythro-4-hydroxyglutamate:2-oxoglutarate aminotransferase | 2-oxoglutarate + erythro-4-hydroxy-L-glutamic acid -> 4-hydroxy-2-oxoglutarate + L-glutamate | mitochondrion | 2.6.1.1 | AAT1 [A0A3F2XY64_DEKBR] | -
aspartate transaminase | 2-oxoglutarate + L-aspartate <-> L-glutamate + oxaloacetate | peroxisome | 2.6.1.1 | AAT2 [A0A3F2Y338_DEKBR] | -
tyrosine transaminase | 3-(4-hydroxyphenyl)pyruvate + L-glutamate -> 2-oxoglutarate + L-tyrosine | peroxisome | 2.6.1.1 | AAT2 [A0A3F2Y338_DEKBR] | -
L-erythro-4-hydroxyglutamate:2-oxoglutarate aminotransferase | 2-oxoglutarate + erythro-4-hydroxy-L-glutamic acid -> 4-hydroxy-2-oxoglutarate + L-glutamate | peroxisome | 2.6.1.1 | AAT2 [A0A3F2Y338_DEKBR] | -

Genes: YER152C, ARO8, BNA3, HFD1, ALD3, ALD2, AAT2, AAT1, HIS5, ARO10, ALD5, ALD4, ARO9